A KEGG organism pathway
Organism: Nodularia sphaerocarpa (Prokaryotes > Bacteria > Cyanobacteriota > Nodularia)
Projected from a reference pathway through KEGG orthologs, so not all of it need apply to this organism.

[Reaction sequence 1]
1. D-Fructose 6-phosphate <=> D-Mannose 6-phosphate. D-Mannose 6-phosphate <=> D-Fructose 6-phosphate (R00772, EC 5.3.1.8). Catalysed by mannose-6-phosphate isomerase: algA_1 (BDGGKGIB_00697), algA_2 (BDGGKGIB_02158).
2. D-Mannose 6-phosphate <=> D-Mannose 1-phosphate (R01818, EC 5.4.2.8). Catalysed by mannose-1-phosphate guanylyltransferase / phosphomannomutase: cugP_2 (BDGGKGIB_02338).
3. D-Mannose 1-phosphate => GDP-mannose. GTP + D-Mannose 1-phosphate <=> Diphosphate + GDP-mannose (R00885, EC 2.7.7.13). Catalysed by mannose-1-phosphate guanylyltransferase: manC1 (BDGGKGIB_03089); mannose-1-phosphate guanylyltransferase / phosphomannomutase: cugP_2.

[Reaction sequence 2]
1. GDP-mannose => GDP-4-dehydro-6-deoxy-D-mannose. GDP-mannose <=> GDP-4-dehydro-6-deoxy-D-mannose + H2O (R00888, EC 4.2.1.47). Catalysed by GDPmannose 4,6-dehydratase: gmd_1 (BDGGKGIB_00666), gmd_2 (BDGGKGIB_01862).
2. GDP-4-dehydro-6-deoxy-D-mannose => GDP-L-fucose. GDP-L-fucose + NADP+ <=> GDP-4-dehydro-6-deoxy-D-mannose + NADPH + H+ (R05692, EC 1.1.1.271). Catalysed by GDP-L-fucose synthase: fcl (BDGGKGIB_01863).

[Further reactions]
  D-Fructose => D-Fructose 6-phosphate. ATP + D-Fructose <=> ADP + D-Fructose 6-phosphate (R00760, EC 2.7.1.4). Catalysed by fructokinase: scrK (BDGGKGIB_04559).
  D-Fructose 6-phosphate => D-Fructose 1,6-bisphosphate. ATP + D-Fructose 6-phosphate <=> ADP + D-Fructose 1,6-bisphosphate (R00756, EC 2.7.1.11). Catalysed by ATP-dependent phosphofructokinase / diphosphate-dependent phosphofructokinase: pfp (BDGGKGIB_03330).
  D-Fructose 1,6-bisphosphate => D-Fructose 6-phosphate. D-Fructose 1,6-bisphosphate + H2O <=> D-Fructose 6-phosphate + Orthophosphate (R00762, EC 3.1.3.11). Catalysed by fructose-1,6-bisphosphatase I: fbp_2 (BDGGKGIB_00888); fructose-1,6-bisphosphatase II / sedoheptulose-1,7-bisphosphatase: BDGGKGIB_02279.
  D-Fructose 6-phosphate <=> D-Fructose 1,6-bisphosphate. Diphosphate + D-Fructose 6-phosphate <=> Orthophosphate + D-Fructose 1,6-bisphosphate (R00764, EC 2.7.1.90). Catalysed by ATP-dependent phosphofructokinase / diphosphate-dependent phosphofructokinase: pfp.
  D-Fructose 1,6-bisphosphate <=> D-Glyceraldehyde 3-phosphate. D-Fructose 1,6-bisphosphate <=> Glycerone phosphate + D-Glyceraldehyde 3-phosphate (R01068, EC 4.1.2.13). Catalysed by fructose-bisphosphate aldolase, class II: fda (BDGGKGIB_04112); fructose-bisphosphate aldolase, class I: fbaB (BDGGKGIB_00275).
  D-Glyceraldehyde 3-phosphate <=> Glycerone phosphate (R01015, EC 5.3.1.1). Catalysed by triosephosphate isomerase (TIM): tpiA (BDGGKGIB_00848).
  D-Fructose 1-phosphate <=> Glycerone phosphate + D-Glyceraldehyde (R02568, EC 4.1.2.13). Catalysed by fructose-bisphosphate aldolase, class II: fda; fructose-bisphosphate aldolase, class I: fbaB.
  D-Sorbitol <=> D-Fructose. D-Sorbitol + NAD+ <=> D-Fructose + NADH + H+ (R00875, EC 1.1.1.14). Catalysed by L-iditol 2-dehydrogenase: gutB_1 (BDGGKGIB_02014), gutB_2 (BDGGKGIB_02780).

Name of this pathway: Fructose and mannose metabolism - Nodularia sphaerocarpa
KEGG pathway nsph00051
Class: Metabolism > Carbohydrate metabolism

[Modules complete in this genome]
  GDP-L-Fuc biosynthesis, GDP-Man => GDP-L-Fuc (M01016)
  GDP-Man biosynthesis, Fru-6P => GDP-Man (M01000)
